# Non-homologous end-joining - Mycolicibacterium thermoresistibile
KEGG pathway mthn03450
Organism: Mycolicibacterium thermoresistibile (Prokaryotes > Bacteria > Actinomycetota > Mycolicibacterium)
Projected from a reference pathway through KEGG orthologs, so not all of it need apply to this organism.
Class: Genetic Information Processing > Replication and repair

[Genes]
4412656_03805: Ku protein [K10979]
4412656_03803: ATP-dependent DNA ligase [K01971; EC 6.5.1.1]
